Pathway: Alanine, aspartate and glutamate metabolism - Chitiniphilus purpureus
KEGG pathway chic00250
Organism: Chitiniphilus purpureus (Prokaryotes > Bacteria > Betaproteobacteria > Chitiniphilus)
Projected from a reference pathway through KEGG orthologs, so not all of it need apply to this organism.
Only part of this genome's gene assignments is listed here.
Class: Metabolism > Amino acid metabolism

Reactions
  Succinate semialdehyde => Succinate. Succinate semialdehyde + NAD+ + H2O <=> Succinate + NADH + H+ (R00713, EC 1.2.1.16). Catalysed by succinate-semialdehyde dehydrogenase / glutarate-semialdehyde dehydrogenase: N8I74_02855.
  Succinate semialdehyde => Succinate. Succinate semialdehyde + NADP+ + H2O <=> Succinate + NADPH + H+ (R00714, EC 1.2.1.16, 1.2.1.79). Catalysed by succinate-semialdehyde dehydrogenase / glutarate-semialdehyde dehydrogenase: N8I74_02855.
  L-Glutamate <=> Ammonia + 2-Oxoglutarate. L-Glutamate + NAD+ + H2O <=> 2-Oxoglutarate + Ammonia + NADH + H+ (R00243, EC 1.4.1.2). Catalysed by glutamate dehydrogenase: N8I74_13545.
  L-Glutamate <=> Ammonia + 2-Oxoglutarate. L-Glutamate + NADP+ + H2O <=> 2-Oxoglutarate + Ammonia + NADPH + H+ (R00248, EC 1.4.1.13). Catalysed by glutamate synthase (NADPH) large chain: gltB (N8I74_17445); glutamate synthase (NADPH) small chain: N8I74_17440.
  L-Glutamine + 2-Oxoglutarate => L-Glutamate. 2 L-Glutamate + NADP+ <=> L-Glutamine + 2-Oxoglutarate + NADPH + H+ (R00114, EC 1.4.1.13). Catalysed by glutamate synthase (NADPH) large chain: gltB; glutamate synthase (NADPH) small chain: N8I74_17440.
  L-Glutamate => L-Glutamine. ATP + L-Glutamate + Ammonia <=> ADP + Orthophosphate + L-Glutamine (R00253, EC 6.3.1.2). Catalysed by glutamine synthetase: glnA (N8I74_03970).
  L-Glutamine => Ammonia + L-Glutamate. L-Glutamine + H2O <=> L-Glutamate + Ammonia (R00256, EC 6.3.5.5). Catalysed by carbamoyl-phosphate synthase large subunit: carB (N8I74_16095); carbamoyl-phosphate synthase small subunit: carA (N8I74_16100).
  L-Glutamine => Carbamoyl phosphate. 2 ATP + L-Glutamine + HCO3- + H2O <=> 2 ADP + Orthophosphate + L-Glutamate + Carbamoyl phosphate (R00575, EC 6.3.5.5). Catalysed by carbamoyl-phosphate synthase large subunit: carB; carbamoyl-phosphate synthase small subunit: carA.
  L-Glutamine => D-Glucosamine 6-phosphate. L-Glutamine + D-Fructose 6-phosphate <=> L-Glutamate + D-Glucosamine 6-phosphate (R00768, EC 2.6.1.16). Catalysed by glutamine---fructose-6-phosphate transaminase (isomerizing): glmS (N8I74_04920).
  L-Glutamine => 5-Phosphoribosylamine. 5-Phosphoribosylamine + Diphosphate + L-Glutamate <=> L-Glutamine + 5-Phospho-alpha-D-ribose 1-diphosphate + H2O (R01072, EC 2.4.2.14). Catalysed by amidophosphoribosyltransferase: purF (N8I74_10460).
  (S)-1-Pyrroline-5-carboxylate <=> L-Glutamate. (S)-1-Pyrroline-5-carboxylate + NAD+ + 2 H2O <=> L-Glutamate + NADH + H+ (R00707, EC 1.2.1.88). Catalysed by RHH-type transcriptional regulator, proline utilization regulon repressor / proline dehydrogenase / delta 1-pyrroline-5-carboxylate dehydrogenase: putA (N8I74_12855).
  (S)-1-Pyrroline-5-carboxylate <=> L-Glutamate. (S)-1-Pyrroline-5-carboxylate + NADP+ + 2 H2O <=> L-Glutamate + NADPH + H+ (R00708, EC 1.2.1.88). Catalysed by RHH-type transcriptional regulator, proline utilization regulon repressor / proline dehydrogenase / delta 1-pyrroline-5-carboxylate dehydrogenase: putA.
  L-Alanine <=> Pyruvate. L-Alanine + 2-Oxoglutarate <=> Pyruvate + L-Glutamate (R00258, EC 2.6.1.2). Catalysed by alanine-synthesizing transaminase: N8I74_07190.
  L-Aspartate <=> Oxaloacetate. L-Aspartate + 2-Oxoglutarate <=> Oxaloacetate + L-Glutamate (R00355, EC 2.6.1.1). Catalysed by aspartate aminotransferase: N8I74_01915.
  L-Aspartate => Oxaloacetate. L-Aspartate + H2O + Oxygen <=> Oxaloacetate + Ammonia + Hydrogen peroxide (R00357, EC 1.4.3.16). Catalysed by L-aspartate oxidase: nadB (N8I74_10560).
  L-Aspartate <=> L-Asparagine. ATP + L-Aspartate + L-Glutamine + H2O <=> AMP + Diphosphate + L-Asparagine + L-Glutamate (R00578, EC 6.3.5.4). Catalysed by asparagine synthase (glutamine-hydrolysing): asnB (N8I74_01955), asnB (N8I74_14275).
  N6-(1,2-Dicarboxyethyl)-AMP => Fumarate. N6-(1,2-Dicarboxyethyl)-AMP <=> Fumarate + AMP (R01083, EC 4.3.2.2). Catalysed by adenylosuccinate lyase: purB (N8I74_15665).
  L-Aspartate => N-(L-Arginino)succinate. ATP + L-Citrulline + L-Aspartate <=> AMP + Diphosphate + N-(L-Arginino)succinate (R01954, EC 6.3.4.5). Catalysed by argininosuccinate synthase: N8I74_08480.
  N-(L-Arginino)succinate => Fumarate. N-(L-Arginino)succinate <=> Fumarate + L-Arginine (R01086, EC 4.3.2.1). Catalysed by argininosuccinate lyase: argH (N8I74_01575).
